A KEGG organism pathway
Organism: Labrys sp. KNU-23 (Prokaryotes > Bacteria > Alphaproteobacteria > Labrys)
The steps and any description are KEGG's general ones. This genome's genes are matched to them by orthology.

Reaction sequence 1:
Step 1: L-Tyrosine <=> 3-(4-Hydroxyphenyl)pyruvate. L-Tyrosine + 2-Oxoglutarate <=> 3-(4-Hydroxyphenyl)pyruvate + L-Glutamate (R00734, EC 2.6.1.1, 2.6.1.9). Catalysed by aspartate aminotransferase: FZC33_01220, FZC33_13800, FZC33_16805; histidinol-phosphate aminotransferase: hisC (FZC33_07325), FZC33_18895.
Step 2: 3-(4-Hydroxyphenyl)pyruvate => Homogentisate. 3-(4-Hydroxyphenyl)pyruvate + Oxygen <=> Homogentisate + CO2 (R02521, EC 1.13.11.27). Catalysed by 4-hydroxyphenylpyruvate dioxygenase: hppD (FZC33_13395).
Step 3: Homogentisate => 4-Maleylacetoacetate. Homogentisate + Oxygen <=> 4-Maleylacetoacetate (R02519, EC 1.13.11.5). Catalysed by homogentisate 1,2-dioxygenase: FZC33_11950.
Step 4: 4-Maleylacetoacetate <=> 4-Fumarylacetoacetate (R03181, EC 5.2.1.2). Catalysed by maleylacetoacetate isomerase: maiA (FZC33_11960), maiA (FZC33_07135).
Step 5: 4-Fumarylacetoacetate => Acetoacetate + Fumarate. Acetoacetate + Fumarate <=> 4-Fumarylacetoacetate + H2O (R01364, EC 3.7.1.2). Catalysed by fumarylacetoacetase: fahA (FZC33_11955).

Further reactions:
2-Hydroxy-5-carboxymethylmuconate semialdehyde <=> 5-Carboxymethyl-2-hydroxymuconate. 2-Hydroxy-5-carboxymethylmuconate semialdehyde + NAD+ + H2O <=> 5-Carboxymethyl-2-hydroxymuconate + NADH + H+ (R04418, EC 1.2.1.60). Catalysed by 5-carboxymethyl-2-hydroxymuconic-semialdehyde dehydrogenase: hpaE (FZC33_03745).
5-Carboxymethyl-2-hydroxymuconate <=> 5-Carboxy-2-oxohept-3-enedioate (R04379, EC 5.3.3.10). Catalysed by 5-carboxymethyl-2-hydroxymuconate isomerase: FZC33_03750.
2,5-Dihydroxybenzoate => Maleylpyruvate. 2,5-Dihydroxybenzoate + Oxygen <=> Maleylpyruvate (R02656, EC 1.13.11.4). Catalysed by gentisate 1,2-dioxygenase: FZC33_07150.
Maleylpyruvate <=> 3-Fumarylpyruvate (R03868, EC 5.2.1.4). Catalysed by maleylpyruvate isomerase: FZC33_07145.
3-Fumarylpyruvate => Pyruvate + Fumarate. 3-Fumarylpyruvate + H2O <=> Fumarate + Pyruvate (R01085, EC 3.7.1.20). Catalysed by fumarylpyruvate hydrolase: FZC33_32725, FZC33_07140.
4-Hydroxyphenylacetate => 3,4-Dihydroxyphenylacetate. 4-Hydroxyphenylacetate + Oxygen + NADH + H+ <=> 3,4-Dihydroxyphenylacetate + NAD+ + H2O (R02698, EC 1.14.14.9). Catalysed by 4-hydroxyphenylacetate 3-monooxygenase: FZC33_08785, FZC33_03830.
2-Hydroxyhepta-2,4-dienedioate => 2,4-Dihydroxyhept-2-enedioate. 2-Hydroxyhepta-2,4-dienedioate + H2O <=> 2,4-Dihydroxyhept-2-enedioate (R06897, EC 4.2.1.-). Catalysed by 2-oxo-hept-3-ene-1,7-dioate hydratase: hpaH (FZC33_03730).
2,4-Dihydroxyhept-2-enedioate => Succinate semialdehyde. Succinate semialdehyde + Pyruvate <=> 2,4-Dihydroxyhept-2-enedioate (R01647, EC 4.1.2.52). Catalysed by 4-hydroxy-2-oxoheptanedioate aldolase: FZC33_32020, FZC33_06845.
Succinate semialdehyde => Succinate. Succinate semialdehyde + NAD+ + H2O <=> Succinate + NADH + H+ (R00713, EC 1.2.1.16). Catalysed by succinate-semialdehyde dehydrogenase / glutarate-semialdehyde dehydrogenase: FZC33_29185, FZC33_06425, FZC33_06950, FZC33_06840.
Succinate semialdehyde => Succinate. Succinate semialdehyde + NADP+ + H2O <=> Succinate + NADPH + H+ (R00714, EC 1.2.1.16, 1.2.1.79). Catalysed by succinate-semialdehyde dehydrogenase / glutarate-semialdehyde dehydrogenase: FZC33_29185, FZC33_06425, FZC33_06950, FZC33_06840.
2-Oxohept-3-enedioate => 2,4-Dihydroxyhept-2-enedioate. 2-Oxohept-3-enedioate + H2O <=> 2,4-Dihydroxyhept-2-enedioate (R04132, EC 4.2.1.-). Catalysed by 2-oxo-hept-3-ene-1,7-dioate hydratase: hpaH.
3-Hydroxyphenylacetate => 3,4-Dihydroxyphenylacetate. 3-Hydroxyphenylacetate + Oxygen + NADH + H+ <=> 3,4-Dihydroxyphenylacetate + NAD+ + H2O (R03299, EC 1.14.14.9). Catalysed by 4-hydroxyphenylacetate 3-monooxygenase: FZC33_08785, FZC33_03830.
3,4-Dihydroxyphenylethyleneglycol <=> 3,4-Dihydroxymandelaldehyde. 3,4-Dihydroxyphenylethyleneglycol + NAD+ <=> 3,4-Dihydroxymandelaldehyde + NADH + H+ (R04880, EC 1.1.1.1). Catalysed by S-(hydroxymethyl)glutathione dehydrogenase / alcohol dehydrogenase: FZC33_24725; alcohol dehydrogenase, propanol-preferring: FZC33_01400, FZC33_02875.

This pathway is Tyrosine metabolism - Labrys sp. KNU-23.
KEGG pathway lne00350
Class: Metabolism > Amino acid metabolism
